Glutathione metabolism in Phyllobacterium phragmitis

Class: Sulfur metabolism. Proteins placed by automatic annotation (unreviewed entries).

Member: gamma-glutamyltransferase (EC 2.3.2.2); glutathione gamma-glutamate hydrolase (EC 3.4.19.13). Genes: ggt (C5748_15390, A0A2S9IPP2), ggt (C5748_06680, A0A2S9IVD2)
  an N-terminal (5-L-glutamyl)-[peptide] + an alpha-amino acid = 5-L-glutamyl amino acid + an N-terminal L-alpha-aminoacyl-[peptide] [RHEA:23904]
  an S-substituted glutathione + H2O = an S-substituted L-cysteinylglycine + L-glutamate [RHEA:59468]
  glutathione + H2O = L-cysteinylglycine + L-glutamate [RHEA:28807]
